Organism: Vibrio gazogenes DSM 21264 = NBRC 103151. Proteins placed by automatic annotation (unreviewed entries).

Sub-pathway: isocitrate from oxaloacetate
Step 1 of 2: citrate synthase (unknown stereospecificity) (EC 2.3.3.16); citrate (Si)-synthase (EC 2.3.3.1). Genes: SAMN02745781_01127 (A0A1M4XPY6)
  oxaloacetate + acetyl-CoA + H2O = citrate + CoA + H(+) [RHEA:16845]
Step 1 of 2: citrate synthase (unknown stereospecificity) (EC 2.3.3.16); citrate (Si)-synthase (EC 2.3.3.1); 2-methylcitrate synthase (EC 2.3.3.5). Genes: SAMN02745781_01541 (A0A1M4ZAW3)
  oxaloacetate + acetyl-CoA + H2O = citrate + CoA + H(+) [RHEA:16845]
  propanoyl-CoA + oxaloacetate + H2O = (2S,3S)-2-methylcitrate + CoA + H(+) [RHEA:23780]
Step 2 of 2: aconitate hydratase (EC 4.2.1.3); 2-methylisocitrate dehydratase (EC 4.2.1.99). Genes: SAMN02745781_02554 (A0A1M5CHP4), SAMN02745781_03963 (A0A1M5H1B5)
  citrate = D-threo-isocitrate [RHEA:10336]
  (2S,3R)-3-hydroxybutane-1,2,3-tricarboxylate = 2-methyl-cis-aconitate + H2O [RHEA:17941]

Sub-pathway: succinate from succinyl-CoA (ligase route)
Step 1 of 1: succinate--CoA ligase (ADP-forming) (EC 6.2.1.5); succinate--CoA ligase (GDP-forming) (EC 6.2.1.4). Genes: sucD (SAMN02745781_01136, A0A1M4XQS4), sucC (SAMN02745781_01135, A0A1M4XQU4)
  succinate + ATP + CoA = succinyl-CoA + ADP + phosphate [RHEA:17661]
  GTP + succinate + CoA = succinyl-CoA + GDP + phosphate [RHEA:22120]

Sub-pathway: fumarate from succinate (eukaryal route)
Step 1 of 1: succinate dehydrogenase (EC 1.3.5.1). Genes: SAMN02745781_01130 (A0A1M4XQC9)
  a quinone + succinate = fumarate + a quinol [RHEA:40523]

Sub-pathway: (S)-malate from fumarate
Step 1 of 1: fumarate hydratase (EC 4.2.1.2). Genes: fumC (SAMN02745781_03043, A0A1M5E4B8)
  (S)-malate = fumarate + H2O [RHEA:12460]

Not placed at a step:
Other members. Genes: SAMN02745781_01129 (A0A1M4XQ90)

Pathway: tricarboxylic acid cycle (carbohydrate metabolism) in Vibrio gazogenes DSM 21264 = NBRC 103151.
